Translation factors in Bombilactobacillus bombi BI-2.5

Genome GCF_003522965.1 (Bacilli); 11 of 21 orthologous groups present.

- TufA, Translation elongation factor EF-Tu, a GTPase (COG0050): DS830_RS03635 (WP_118901988.1, 396 aa)
- Pth, Peptidyl-tRNA hydrolase (COG0193; EC 3.1.1.29): DS830_RS00390 (WP_118907892.1, 185 aa)
- PrfA, Protein chain release factor RF1 (COG0216): DS830_RS04060 (WP_118908339.1, 365 aa)
- Efp, Translation elongation factor P (EF-P)/translation initiation factor 5A (eIF-5A) (COG0231): DS830_RS00085 (WP_118899638.1, 187 aa), DS830_RS02115 (WP_118901168.1, 187 aa)
- Tsf, Translation elongation factor EF-Ts (COG0264): DS830_RS02335 (WP_118908087.1, 292 aa)
- InfC, Translation initiation factor IF-3 (COG0290): DS830_RS01875 (WP_118901097.1, 170 aa)
- InfA, Translation initiation factor IF-1 (COG0361): DS830_RS00645 (WP_045922248.1, 72 aa)
- FusA, Translation elongation factor EF-G, a GTPase (COG0480): DS830_RS00525 (WP_118899497.1, 697 aa)
- InfB, Translation initiation factor IF-2, a GTPase (COG0532): DS830_RS02395 (WP_118908093.1, 896 aa)
- PrfB, Protein chain release factor PrfB (COG1186): DS830_RS04710 (WP_240366837.1, 372 aa)
- PrfC, Peptide chain release factor RF-3 (COG4108): DS830_RS05055 (WP_118908490.1, 525 aa)
Not found in this genome: SUI1 (COG0023), SUI2 (COG1093), GCD2 (COG1184), eRF1 (COG1503), GCD7 (COG1601), TIF6 (COG1976), EFB1 (COG2092), SelB (COG3276), TEF1 (COG5256), GCD11 (COG5257)
